Circadian rhythm - fly - Neodiprion lecontei (redheaded pine sawfly)
KEGG pathway nlo04711
Organism: Neodiprion lecontei (redheaded pine sawfly) (Eukaryotes > Animals > Insects > Hymenoptera)
Projected from a reference pathway through KEGG orthologs, so not all of it need apply to this organism.
Class: Organismal Systems > Environmental adaptation

Interactions and regulation (reference wiring, genes placed by orthology):
Key: -> activation, -| inhibition, => induced expression, =| repressed expression, --- binding, -+- dissociation, ..> indirect effect, -/- lost interaction, ... state change.
107216498 [CSNK1E] ... 107216498 [CSNK1E]
107216498 [CSNK1E] ... 107216498 [CSNK1E]
107216498 [CSNK1E] -| the complex of cyc + Clk
the complex of cyc + Clk => cwo; Pdp1
Pdp1 => Clk; cyc

Genes:
107216498: casein kinase I [K08960; EC 2.7.11.1]
Lsm12a (107223227): protein LSM12 homolog A [K23643]
Clk (107221405): circadian locomoter output cycles protein kaput [K02223; EC 2.3.1.48]
cyc (107225964): aryl hydrocarbon receptor nuclear translocator-like protein 1 isoform X1 [K02296]
cwo (107227032): hairy/enhancer-of-split related with YRPW motif-like protein isoform X1 [K27237]
Pdp1 (107225971): hepatic leukemia factor isoform X12 [K09057]
107218216: glycogen synthase kinase-3 beta isoform X1 [K03083; EC 2.7.11.26]
